Beta-alanine biosynthesis in Sapajus apella

Class: Amino-acid biosynthesis. Proteins placed by automatic annotation (unreviewed entries).

Member: dihydropyrimidine dehydrogenase (NADP(+)) (EC 1.3.1.2). Genes: DPYD (A0A6J3FDY7)
  5,6-dihydrouracil + NADP(+) = uracil + NADPH + H(+) [RHEA:18093]
  5,6-dihydrothymine + NADP(+) = thymine + NADPH + H(+) [RHEA:58284]
